Coenzyme A biosynthesis in Gossypium anomalum

Class: Cofactor biosynthesis. Proteins placed by automatic annotation (unreviewed entries).

Sub-pathway: CoA from (R)-pantothenate
Step 1 of 5: pantothenate kinase (EC 2.7.1.33). Genes: CXB51_033187 (A0A8J6CIC5)
  (R)-pantothenate + ATP = (R)-4'-phosphopantothenate + ADP + H(+) [RHEA:16373]
  (R)-4'-phosphopantetheine sulfonate + H2O = (R)-pantetheine sulfonate + phosphate [RHEA:68336]
  (R)-4'-phosphopantetheine + H2O = (R)-pantetheine + phosphate [RHEA:68328]
